Protein modification > targeting peptide maturation > endomembrane system > gamma secretase complex > catalytic component PS
Oryza sativa Kitaake, MapMan bin assignment (PLAZA 5.0)

Identifier: 18.11.1.5.1
Parent bin: Protein modification > targeting peptide maturation > endomembrane system > gamma secretase complex

Genes assigned to this bin (2):
- OsKitaake01g124700
- OsKitaake03g250700
